One subsystem of Path2Models BMID000000140564, a genome-scale metabolic model of Phytophthora infestans (strain T30-4): 36 reactions and 30 genes.
The model assigns no subsystems; reactions are grouped by the KEGG pathway of their KEGG reaction, so a group may be only a fragment of its pathway. Arrows are two-way because the pipeline did not curate directions.

- 3-phospho-D-glycerate <-> 2-phospho-D-glycerate in the intracellular. 2-Phospho-D-glycerate 2,3-phosphomutase (EC 5.4.2.1, 5.4.2.4), encoded by PITG_00806 or PITG_02735 or PITG_07400 or PITG_13749 or PITG_21697. KEGG R01518.
- H(+) + 3-phospho-D-glycerate + ADP <-> D-glycerate + ATP in the intracellular. ATP:(R)-glycerate 3-phosphotransferase (EC 2.7.1.31), encoded by PITG_03827. KEGG R01514.
- H(+) + NADH(2-) + 3-hydroxypyruvate <-> D-glycerate + NAD(+) in the intracellular. D-Glycerate:NAD+ 2-oxidoreductase (EC 1.1.1.26, 1.1.1.29, 1.1.1.79, 1.1.1.81), encoded by PITG_04031. KEGG R01388.
- H(+) + 3-hydroxypyruvate + NADPH <-> D-glycerate + NADP(+) in the intracellular. D-Glycerate:NADP+ 2-oxidoreductase (EC 1.1.1.79, 1.1.1.81, 1.1.1.92), encoded by PITG_04031. KEGG R01392.
- H2O + betaine aldehyde + NADP(+) <-> 2 H(+) + betaine + NADPH in the intracellular. p-Cumic alcohol:NADP+ oxidoreductase (EC 1.2.1.8), encoded by PITG_05462. KEGG R02566.
- H2O + betaine aldehyde + NAD(+) <-> 2 H(+) + NADH(2-) + betaine in the intracellular. p-cumic alcohol:NAD+ oxidoreductase (EC 1.2.1.3, 1.2.1.8), encoded by PITG_05462. KEGG R02565.
- homocysteine zwitterion + betaine <-> N,N-dimethylglycine zwitterion + L-methionine zwitterion in the intracellular. Trimethylaminoacetate:L-homosysteine S-methyltransferase (EC 2.1.1.5), encoded by PITG_01804. KEGG R02821.
- 2 H(+) + NADH(2-) + L-2-amino-3-oxobutanoate <-> L-threonine zwitterion + NAD(+) in the intracellular. L-threonine:NAD+ oxidoreductase (EC 1.1.1.103), encoded by PITG_05140. KEGG R01465.
- H(+) + NADH(2-) + L-aspartate 4-semialdehyde <-> L-homoserine zwitterion + NAD(+) in the intracellular. L-Homoserine:NAD+ oxidoreductase (EC 1.1.1.3), encoded by PITG_12514. KEGG R01773.
- H(+) + O-phosphonato-L-homoserine(2-) + ADP <-> ATP + L-homoserine zwitterion in the intracellular. ATP:L-homoserine O-phosphotransferase (EC 2.7.1.39), encoded by PITG_02198. KEGG R01771.
- H(+) + L-aspartate 4-semialdehyde + NADPH <-> L-homoserine zwitterion + NADP(+) in the intracellular. L-homoserine:NADP+ oxidoreductase (EC 1.1.1.3), encoded by PITG_12514. KEGG R01775.
- H(+) + betaine aldehyde + NADPH <-> NADP(+) + choline in the intracellular. R08558 (EC 1.1.1.-, 1.1.1.1), encoded by PITG_02968. KEGG R08558.
- choline + an oxidized electron acceptor <-> AH2 + betaine aldehyde in the intracellular. choline:acceptor 1-oxidoreductase (EC 1.1.99.1), encoded by PITG_02968. KEGG R01025.
- H(+) + NADH(2-) + betaine aldehyde <-> NAD(+) + choline in the intracellular. R08557 (EC 1.1.1.-, 1.1.1.1, 1.1.99.1), encoded by PITG_02968. KEGG R08557.
- H(+) + NADH(2-) + lipoylprotein <-> dihydrolipoylprotein + NAD(+) in the intracellular. dihydrolipoylprotein:NAD+ oxidoreductase (EC 1.8.1.4), encoded by PITG_15359. KEGG R03815.
- NH4(+) + dihydrolipoylprotein + (6R)-5,10-methylenetetrahydrofolate <-> (6S)-5,6,7,8-tetrahydrofolate + S(8)-aminomethyldihydrolipoylprotein in the intracellular. S-aminomethyldihydrolipoylprotein:(6S)-tetrahydrofolate aminomethyltransferase (ammonia-forming) (EC 2.1.2.10), encoded by PITG_15321 or PITG_06427 or PITG_14696. KEGG R04125.
- CO(2) + S(8)-aminomethyldihydrolipoylprotein <-> glycine + lipoylprotein in the intracellular. glycine:lipoylprotein oxidoreductase (decarboxylating and acceptor-aminomethylating) (EC 1.4.4.2), encoded by PITG_15850. KEGG R03425.
- L-serine + glyoxylate <-> glycine + 3-hydroxypyruvate in the intracellular. L-Serine:glyoxylate aminotransferase (EC 2.6.1.45), encoded by PITG_11474 or PITG_06427 or PITG_14696. KEGG R00588.
- glycine + acetaldehyde <-> L-allothreonine zwitterion in the intracellular. L-Allothreonine acetaldehyde-lyase (EC 4.1.2.48, 4.1.2.49, 4.1.2.5), encoded by PITG_02857. KEGG R06171.
- L-ornithinium(1+) + guanidinoacetic acid zwitterion <-> glycine + L-argininium(1+) in the intracellular. L-Arginine:glycine amidinotransferase (EC 2.1.4.1), encoded by PITG_05117. KEGG R00565.
- (6R)-5,10-methylenetetrahydrofolate + H2O + glycine <-> L-serine + (6S)-5,6,7,8-tetrahydrofolate in the intracellular. 5,10-Methylenetetrahydrofolate:glycine hydroxymethyltransferase (EC 2.1.2.1), encoded by PITG_06427 or PITG_14696 or PITG_15321. KEGG R00945.
- L-serine <-> D-serine zwitterion in the intracellular. serine racemase (EC 5.1.1.10, 5.1.1.18), encoded by PITG_08581. KEGG R00589.
- pyruvate + L-serine <-> L-alanine zwitterion + 3-hydroxypyruvate in the intracellular. L-Serine:pyruvate aminotransferase (EC 2.6.1.51), encoded by PITG_11474. KEGG R00585.
- H2O + L-cystathionine dizwitterion <-> homocysteine zwitterion + L-serine in the intracellular. L-serine hydro-lyase (adding homocysteine; L-cystathionine-forming) (EC 4.2.1.22), encoded by PITG_13262 or PITG_14697. KEGG R01290.
- H2O + O-phospho-L-serine <-> L-serine + phosphate in the intracellular. O-phospho-L-serine phosphohydrolase (EC 3.1.3.2, 3.1.3.26, 3.1.3.3, 3.1.3.8), encoded by PITG_00166. KEGG R00582.
- NH4(+) + pyruvate <-> L-serine in the intracellular. L-serine ammonia-lyase (EC 4.2.1.13, 4.3.1.15, 4.3.1.17, 4.3.1.19), encoded by PITG_07283 or PITG_08022. KEGG R00220.
- H2O + L-cysteine zwitterion <-> H(+) + L-serine + hydrogen sulfide in the intracellular. L-serine hydro-lyase (adding hydrogen sulfide, L-cysteine-forming) (EC 4.2.1.22, 4.4.1.1), encoded by PITG_13262 or PITG_14697. KEGG R00891.
- glycine + acetaldehyde <-> L-threonine zwitterion in the intracellular. L-threonine acetaldehyde-lyase (glycine-forming) (EC 4.1.2.48, 4.1.2.5), encoded by PITG_02857. KEGG R00751.
- NH4(+) + 2-oxobutanoate <-> L-threonine zwitterion in the intracellular. L-threonine ammonia-lyase (2-oxobutanoate-forming) (EC 4.3.1.19), encoded by PITG_07283 or PITG_08022. KEGG R00996.
- O-phosphonato-L-homoserine(2-) + H2O <-> L-threonine zwitterion + phosphate in the intracellular. O-phospho-L-homoserine phosphate-lyase (adding water;L-threonine-forming) (EC 4.2.3.1, 4.2.99.2), encoded by PITG_13139. KEGG R01466.
- H(+) + CoA + L-2-amino-3-oxobutanoate <-> acetyl-CoA(4-) + glycine in the intracellular. Acetyl-CoA:glycine C-acetyltransferase (EC 2.3.1.29, 2.3.1.37), encoded by PITG_03685. KEGG R00371.
- 2-oxoglutarate + glycine <-> glyoxylate + L-glutamate in the intracellular. Glycine:2-oxoglutarate aminotransferase (EC 2.6.1.4, 2.6.1.44), encoded by PITG_11474. KEGG R00372.
- H2O + 2 ferricytochrome c + glycine <-> 2 H(+) + NH4(+) + 2 ferrocytochrome c + glyoxylate in the intracellular. Glycine:ferricytochrome-c oxidoreductase (deaminating) (EC 1.4.2.1), encoded by PITG_11474. KEGG R00364.
- H2O + glycine + dioxygen <-> NH4(+) + hydrogen peroxide + glyoxylate in the intracellular. glycine:oxygen oxidoreductase (deaminating) (EC 1.4.3.19, 1.4.3.3), encoded by PITG_11474. KEGG R00366.
- H2O + L-cystathionine dizwitterion <-> NH4(+) + 2-oxobutanoate + L-cysteine zwitterion in the intracellular. L-cystathionine cysteine-lyase (deaminating; 2-oxobutanoate-forming) (EC 4.4.1.1), encoded by PITG_08445. KEGG R01001.
- ATP + L-aspartate(1-) <-> 4-phosphonato-L-aspartic acid(2-) + ADP in the intracellular. ATP:L-aspartate 4-phosphotransferase (EC 2.7.2.4), encoded by PITG_12514. KEGG R00480.

Subsystem: Glycine, serine and threonine metabolism